EMBL GEMs Thiomicrospira pelophila DSM 1534: Murein Recycling
Organism: Thiomicrospira pelophila DSM 1534
26 reactions and 18 genes.
The model file names no subsystems; reactions are grouped by the subsystem or pathway that their identifiers have in BiGG, VMH, KEGG or MetaCyc, so a group may be only a fragment of its pathway.

1. Tetrapeptide (LalaDgluMdapDala) transport via ABC system (periplasm)
   ATP [cytosol] + H2O [cytosol] + L-alanine-D-glutamate-meso-2,6-diaminoheptanedioate-D-alanine [periplasm] => L-alanine-D-glutamate-meso-2,6-diaminoheptanedioate-D-alanine [cytosol] + ADP [cytosol] + H+ [cytosol] + Phosphate [cytosol]

2. UDP-N-acetylmuramate:L-alanyl-gamma-D-glutamyl-meso-diaminopimelate-D-alanine ligase
   L-alanine-D-glutamate-meso-2,6-diaminoheptanedioate-D-alanine + ATP + UDP-N-acetylmuramate => ADP + H+ + Phosphate + UDP-N-acetylmuramoyl-L-alanyl-D-gamma-glutamyl-meso-2,6-diaminopimelate-D-alanine  (cytosol)
   Genes: WP_029935432.1

3. UDP-N-acetylmuramoyl-L-alanyl-D-gamma-glutamyl-meso-2,6-diaminopimelate-D-alanine L,D-carboxypeptidase
   H2O + UDP-N-acetylmuramoyl-L-alanyl-D-gamma-glutamyl-meso-2,6-diaminopimelate-D-alanine => D-Alanine + UDP-N-acetylmuramoyl-L-alanyl-D-gamma-glutamyl-meso-2,6-diaminopimelate  (cytosol)

4. Murein D,D-endopeptidase (murein4px4px4p) (periplasm)
   H2O + Three disacharide linked murein units (tetrapeptide crosslinked tetrapeptide (A2pm->D-ala) & tetrapeptide corsslinked tetrapeptide (A2pm->D-ala)) (middle of chain) => Three disacharide linked murein units (tetrapeptide crosslinked tetrapeptide (A2pm->D-ala), one uncrosslinked tetrapaptide) (middle of chain)  (periplasm)

5. Murein lytic transglycosylase (murein4px4p4p) (periplasm)
   Three disacharide linked murein units (tetrapeptide crosslinked tetrapeptide (A2pm->D-ala), one uncrosslinked tetrapaptide) (middle of chain) => N-Acetyl-D-glucosamine(anhydrous)N-Acetylmuramyl-tetrapeptide + Two disacharide linked murein units, tetrapeptide corsslinked tetrapeptide (A2pm->D-ala) (middle of chain)  (periplasm)
   Genes: WP_029933443.1 or WP_029935003.1 or WP_038125864.1 or WP_051678560.1 or WP_081836005.1

6. GlcNAc-anhMurNAc tetrapeptide transport in via proton symport (periplasm)
   N-Acetyl-D-glucosamine(anhydrous)N-Acetylmuramyl-tetrapeptide [periplasm] + H+ [periplasm] => N-Acetyl-D-glucosamine(anhydrous)N-Acetylmuramyl-tetrapeptide [cytosol] + H+ [cytosol]

7. N-Acetyl-D-glucosamine(anhydrous)N-Acetylmuramyl-tetrapeptide amidase
   N-Acetyl-D-glucosamine(anhydrous)N-Acetylmuramyl-tetrapeptide + H2O => L-alanine-D-glutamate-meso-2,6-diaminoheptanedioate-D-alanine + N-Acetyl-D-glucosamine(anhydrous)N-Acetylmuramic acid  (cytosol)
   Genes: WP_029934978.1

8. N-Acetyl-D-glucosamine(anhydrous)N-Acetylmuramyl beta -1,4-N-acetylglucosaminidase
   N-Acetyl-D-glucosamine(anhydrous)N-Acetylmuramic acid + H2O => N-Acetyl-D-glucosamine + 1,6-anhydrous-N-Acetylmuramate  (cytosol)
   Genes: WP_051678476.1 or WP_051678525.1

9. N-acetylglucosamine kinase, EC 2.7.1.59
   N-Acetyl-D-glucosamine + ATP => N-Acetyl-D-glucosamine 6-phosphate + ADP + H+  (cytosol)

10. 1,6-anhydrous-N-Acetylmuramate kinase
   1,6-anhydrous-N-Acetylmuramate + ATP + H2O => N-acetylmuramate 6-phosphate + ADP + H+  (cytosol)
   Genes: WP_081836011.1

11. N-Acetyl-D-glucosamine(anhydrous)N-Acetylmuramyl-tetrapeptide beta -1,4-N-acetylglucosaminidase
   N-Acetyl-D-glucosamine(anhydrous)N-Acetylmuramyl-tetrapeptide + H2O => N-Acetyl-D-glucosamine + 1,6-anhydrous-N-Acetylmuramyl-tetrapeptide  (cytosol)
   Genes: WP_051678476.1 or WP_051678525.1

12. Anhydrous-N-Acetylmuramyl-tetrapeptide amidase
   1,6-anhydrous-N-Acetylmuramyl-tetrapeptide + H2O => L-alanine-D-glutamate-meso-2,6-diaminoheptanedioate-D-alanine + 1,6-anhydrous-N-Acetylmuramate  (cytosol)
   Genes: WP_029934978.1

13. Murein D,D-endopeptidase (murein4px4p) (periplasm)
   H2O + Two disacharide linked murein units, tetrapeptide corsslinked tetrapeptide (A2pm->D-ala) (middle of chain) => Two linked disacharide tetrapeptide murein units (uncrosslinked, middle of chain)  (periplasm)

14. Murein lytic transglycosylase (murein4p4p) (periplasm)
   Two linked disacharide tetrapeptide murein units (uncrosslinked, middle of chain) => 2 N-Acetyl-D-glucosamine(anhydrous)N-Acetylmuramyl-tetrapeptide  (periplasm)
   Genes: WP_029933443.1 or WP_029935003.1 or WP_038125864.1 or WP_051678560.1 or WP_081836005.1

15. Murein L,D-endopeptidase (murein3px3p) (periplasm)
   H2O + Two disacharide linked murein units, tripeptide crosslinked tripeptide (A2pm->A2pm) (middle of chain) => Two linked disacharide tripeptide murein units (uncrosslinked, middle of chain)  (periplasm)
   Genes: WP_029933709.1 or WP_029933936.1 or WP_029934434.1 or WP_029934605.1 or WP_038125994.1 or WP_051678609.1 or WP_081836036.1

16. Murein lytic transglycosylase (murein3p3p) (periplasm)
   Two linked disacharide tripeptide murein units (uncrosslinked, middle of chain) => 2 N-Acetyl-D-glucosamine(anhydrous)N-Acetylmuramyl-tripeptide  (periplasm)
   Genes: WP_029933443.1 or WP_029935003.1 or WP_038125864.1 or WP_051678560.1 or WP_081836005.1

17. N-Acetyl-D-glucosamine(anhydrous)N-Acetylmuramyl-tripeptide amidase (periplasm)
   N-Acetyl-D-glucosamine(anhydrous)N-Acetylmuramyl-tripeptide + H2O => L-alanine-D-glutamate-meso-2,6-diaminoheptanedioate + N-Acetyl-D-glucosamine(anhydrous)N-Acetylmuramic acid  (periplasm)
   Genes: WP_081835978.1

18. Tripeptide (LalaDgluMdap) transport via ABC system (periplasm)
   ATP [cytosol] + H2O [cytosol] + L-alanine-D-glutamate-meso-2,6-diaminoheptanedioate [periplasm] => L-alanine-D-glutamate-meso-2,6-diaminoheptanedioate [cytosol] + ADP [cytosol] + H+ [cytosol] + Phosphate [cytosol]

19. UDP-N-acetylmuramate:L-alanyl-gamma-D-glutamyl-meso-diaminopimelate ligase
   L-alanine-D-glutamate-meso-2,6-diaminoheptanedioate + ATP + UDP-N-acetylmuramate => ADP + H+ + Phosphate + UDP-N-acetylmuramoyl-L-alanyl-D-gamma-glutamyl-meso-2,6-diaminopimelate  (cytosol)
   Genes: WP_029935432.1

20. GlcNAc-anhMurNAc transport in via proton symport (periplasm)
   N-Acetyl-D-glucosamine(anhydrous)N-Acetylmuramic acid [periplasm] + H+ [periplasm] => N-Acetyl-D-glucosamine(anhydrous)N-Acetylmuramic acid [cytosol] + H+ [cytosol]

21. GlcNAc-anhMurNAc tripeptide transport in via proton symport (periplasm)
   N-Acetyl-D-glucosamine(anhydrous)N-Acetylmuramyl-tripeptide [periplasm] + H+ [periplasm] => N-Acetyl-D-glucosamine(anhydrous)N-Acetylmuramyl-tripeptide [cytosol] + H+ [cytosol]

22. N-Acetyl-D-glucosamine(anhydrous)N-Acetylmuramyl-tripeptide amidase
   N-Acetyl-D-glucosamine(anhydrous)N-Acetylmuramyl-tripeptide + H2O => L-alanine-D-glutamate-meso-2,6-diaminoheptanedioate + N-Acetyl-D-glucosamine(anhydrous)N-Acetylmuramic acid  (cytosol)
   Genes: WP_029934978.1

23. N-Acetyl-D-glucosamine(anhydrous)N-Acetylmuramyl-tripeptide beta -1,4-N-acetylglucosaminidase
   N-Acetyl-D-glucosamine(anhydrous)N-Acetylmuramyl-tripeptide + H2O => N-Acetyl-D-glucosamine + 1,6-anhydrous-N-Acetylmuramyl-tripeptide  (cytosol)
   Genes: WP_051678476.1 or WP_051678525.1

24. Anhydrous-N-Acetylmuramyl-tripeptide amidase
   1,6-anhydrous-N-Acetylmuramyl-tripeptide + H2O => L-alanine-D-glutamate-meso-2,6-diaminoheptanedioate + 1,6-anhydrous-N-Acetylmuramate  (cytosol)
   Genes: WP_029934978.1

25. Murein L,D-endopeptidase (murein5px3p) (periplasm)
   H2O + Two disacharide linked murein units, pentapeptide corsslinked tripeptide (A2pm->A2pm) (middle of chain) => Two linked disacharide pentapeptide and tripeptide murein units (uncrosslinked, middle of chain)  (periplasm)
   Genes: WP_029933709.1 or WP_029933936.1 or WP_029934434.1 or WP_029934605.1 or WP_038125994.1 or WP_051678609.1 or WP_081836036.1

26. Murein lytic transglycosylase (murein4p3p) (periplasm)
   Two linked disacharide tetrapeptide and tripeptide murein units (uncrosslinked, middle of chain) => N-Acetyl-D-glucosamine(anhydrous)N-Acetylmuramyl-tripeptide + N-Acetyl-D-glucosamine(anhydrous)N-Acetylmuramyl-tetrapeptide  (periplasm)
   Genes: WP_029933443.1 or WP_029935003.1 or WP_038125864.1 or WP_051678560.1 or WP_081836005.1

Genes: WP_029934978.1, WP_081835978.1, WP_051678476.1, WP_051678525.1, WP_081836011.1, WP_029933709.1, WP_029933936.1, WP_029934434.1, WP_029934605.1, WP_038125994.1, WP_051678609.1, WP_081836036.1, WP_029933443.1, WP_029935003.1, WP_038125864.1, WP_051678560.1, WP_081836005.1, WP_029935432.1